Fatty acid biosynthesis in Sphingomonas palmae

Class: Lipid metabolism. Proteins placed by automatic annotation (unreviewed entries).

Member: enoyl-[acyl-carrier-protein] reductase (NADH) (EC 1.3.1.9). Genes: SAMN05216382_1357 (A0A1H7M110)
  a 2,3-saturated acyl-[ACP] + NAD(+) = a (2E)-enoyl-[ACP] + NADH + H(+) [RHEA:10240]
Member: beta-ketoacyl-[acyl-carrier-protein] synthase III (EC 2.3.1.180). Genes: fabH (SAMN05216382_2505, A0A1H7SAJ2)
  malonyl-[ACP] + acetyl-CoA + H(+) = 3-oxobutanoyl-[ACP] + CO2 + CoA [RHEA:12080]
Member: 3-oxoacyl-[acyl-carrier-protein] reductase (EC 1.1.1.100). Genes: SAMN05216382_0088 (A0A1H7FSG7)
  a (3R)-hydroxyacyl-[ACP] + NADP(+) = a 3-oxoacyl-[ACP] + NADPH + H(+) [RHEA:17397]
Member: beta-ketoacyl-[acyl-carrier-protein] synthase I (EC 2.3.1.41); beta-ketoacyl-[acyl-carrier-protein] synthase II (EC 2.3.1.179). Genes: SAMN05216382_0090 (A0A1H7FMB2)
  a fatty acyl-[ACP] + malonyl-[ACP] + H(+) = a 3-oxoacyl-[ACP] + holo-[ACP] + CO2 [RHEA:22836]
  (9Z)-hexadecenoyl-[ACP] + malonyl-[ACP] + H(+) = 3-oxo-(11Z)-octadecenoyl-[ACP] + holo-[ACP] + CO2 [RHEA:55040]
Other members. Genes: acpP (SAMN05216382_0089, A0A1H7FSL7), SAMN05216382_1975 (A0A1H7PXX0)
